Aminoacyl-tRNA biosynthesis - Mycolicibacterium senegalense
KEGG pathway msen00970
Organism: Mycolicibacterium senegalense (Prokaryotes > Bacteria > Actinomycetota > Mycolicibacterium)
Derived from the reference map by orthology, which does not show that the pathway is active here.
Class: Genetic Information Processing > Translation

## Reactions
  L-Tyrosine => L-Tyrosyl-tRNA(Tyr). ATP + L-Tyrosine + tRNA(Tyr) <=> AMP + Diphosphate + L-Tyrosyl-tRNA(Tyr) (R02918, EC 6.1.1.1). Catalysed by tyrosyl-tRNA synthetase: tyrS (K3U95_14515).
  L-Alanine => L-Alanyl-tRNA. ATP + L-Alanine + tRNA(Ala) <=> AMP + Diphosphate + L-Alanyl-tRNA (R03038, EC 6.1.1.7). Catalysed by alanyl-tRNA synthetase: alaS (K3U95_11355).
  L-Arginine => L-Arginyl-tRNA(Arg). ATP + L-Arginine + tRNA(Arg) <=> AMP + Diphosphate + L-Arginyl-tRNA(Arg) (R03646, EC 6.1.1.19). Catalysed by arginyl-tRNA synthetase: argS (K3U95_08510).
  L-Asparaginyl-tRNA(Asn) => L-Aspartyl-tRNA(Asn). L-Asparaginyl-tRNA(Asn) + L-Glutamate + Orthophosphate + ADP <=> L-Aspartyl-tRNA(Asn) + L-Glutamine + ATP + H2O (R04212, EC 6.3.5.6). Catalysed by aspartyl-tRNA(Asn)/glutamyl-tRNA(Gln) amidotransferase subunit A: K3U95_11180, gatA (K3U95_18415); aspartyl-tRNA(Asn)/glutamyl-tRNA(Gln) amidotransferase subunit B: gatB (K3U95_18405); aspartyl-tRNA(Asn)/glutamyl-tRNA(Gln) amidotransferase subunit C: gatC (K3U95_18420).
  L-Cysteine => L-Cysteinyl-tRNA(Cys). ATP + L-Cysteine + tRNA(Cys) <=> AMP + Diphosphate + L-Cysteinyl-tRNA(Cys) (R03650, EC 6.1.1.16). Catalysed by cysteinyl-tRNA synthetase: cysS (K3U95_25855).
  Glutaminyl-tRNA => L-Glutamyl-tRNA(Gln). Glutaminyl-tRNA + L-Glutamate + Orthophosphate + ADP <=> L-Glutamyl-tRNA(Gln) + L-Glutamine + ATP + H2O (R03905, EC 6.3.5.7). Catalysed by aspartyl-tRNA(Asn)/glutamyl-tRNA(Gln) amidotransferase subunit A: K3U95_11180, gatA; aspartyl-tRNA(Asn)/glutamyl-tRNA(Gln) amidotransferase subunit B: gatB; aspartyl-tRNA(Asn)/glutamyl-tRNA(Gln) amidotransferase subunit C: gatC.
  Glycine => Glycyl-tRNA(Gly). ATP + Glycine + tRNA(Gly) <=> AMP + Diphosphate + Glycyl-tRNA(Gly) (R03654, EC 6.1.1.14). Catalysed by glycyl-tRNA synthetase: K3U95_16490.
  L-Histidine => L-Histidyl-tRNA(His). ATP + L-Histidine + tRNA(His) <=> AMP + Diphosphate + L-Histidyl-tRNA(His) (R03655, EC 6.1.1.21). Catalysed by histidyl-tRNA synthetase: hisS (K3U95_11130).
  L-Isoleucine => L-Isoleucyl-tRNA(Ile). ATP + L-Isoleucine + tRNA(Ile) <=> AMP + Diphosphate + L-Isoleucyl-tRNA(Ile) (R03656, EC 6.1.1.5). Catalysed by isoleucyl-tRNA synthetase: ileS (K3U95_12120).
  L-Leucine => L-Leucyl-tRNA. ATP + L-Leucine + tRNA(Leu) <=> AMP + Diphosphate + L-Leucyl-tRNA (R03657, EC 6.1.1.4). Catalysed by leucyl-tRNA synthetase: leuS (K3U95_28820).
  L-Lysine => L-Lysyl-tRNA. ATP + L-Lysine + tRNA(Lys) <=> AMP + Diphosphate + L-Lysyl-tRNA (R03658, EC 6.1.1.6). Catalysed by lysyl-tRNA synthetase, class II: lysX (K3U95_14660), lysS (K3U95_25960).
  L-Methionine => L-Methionyl-tRNA. ATP + L-Methionine + tRNA(Met) <=> AMP + Diphosphate + L-Methionyl-tRNA (R03659, EC 6.1.1.10). Catalysed by methionyl-tRNA synthetase: metG (K3U95_22690).
  L-Methionyl-tRNA + 10-Formyltetrahydrofolate <=> Tetrahydrofolate + N-Formylmethionyl-tRNA (R03940, EC 2.1.2.9). Catalysed by methionyl-tRNA formyltransferase: fmt (K3U95_11625).
  L-Phenylalanine => L-Phenylalanyl-tRNA(Phe). ATP + L-Phenylalanine + tRNA(Phe) <=> AMP + Diphosphate + L-Phenylalanyl-tRNA(Phe) (R03660, EC 6.1.1.20). Catalysed by phenylalanyl-tRNA synthetase alpha chain: pheS (K3U95_14610); phenylalanyl-tRNA synthetase beta chain: pheT (K3U95_14605).
  L-Proline => L-Prolyl-tRNA(Pro). ATP + L-Proline + tRNA(Pro) <=> AMP + Diphosphate + L-Prolyl-tRNA(Pro) (R03661, EC 6.1.1.15). Catalysed by prolyl-tRNA synthetase: K3U95_17490.
  L-Serine => L-Seryl-tRNA(Ser). ATP + L-Serine + tRNA(Ser) <=> AMP + Diphosphate + L-Seryl-tRNA(Ser) (R03662, EC 6.1.1.11). Catalysed by seryl-tRNA synthetase: serS (K3U95_27630).
  L-Threonine => L-Threonyl-tRNA(Thr). ATP + L-Threonine + tRNA(Thr) <=> AMP + Diphosphate + L-Threonyl-tRNA(Thr) (R03663, EC 6.1.1.3). Catalysed by threonyl-tRNA synthetase: thrS (K3U95_10930).
  L-Tryptophan => L-Tryptophanyl-tRNA(Trp). ATP + L-Tryptophan + tRNA(Trp) <=> AMP + Diphosphate + L-Tryptophanyl-tRNA(Trp) (R03664, EC 6.1.1.2). Catalysed by tryptophanyl-tRNA synthetase: trpS (K3U95_07835).
  L-Valine => L-Valyl-tRNA(Val). ATP + L-Valine + tRNA(Val) <=> AMP + Diphosphate + L-Valyl-tRNA(Val) (R03665, EC 6.1.1.9). Catalysed by valyl-tRNA synthetase: K3U95_10300.
  L-Aspartate => L-Aspartyl-tRNA(Asp). tRNA(Asp) + L-Aspartate + ATP <=> L-Aspartyl-tRNA(Asp) + Diphosphate + AMP (R05577, EC 6.1.1.12). Catalysed by aspartyl-tRNA synthetase: aspS (K3U95_11280).
  L-Glutamate => L-Glutamyl-tRNA(Glu). tRNA(Glu) + L-Glutamate + ATP <=> L-Glutamyl-tRNA(Glu) + Diphosphate + AMP (R05578, EC 6.1.1.17). Catalysed by glutamyl-tRNA synthetase: gltX (K3U95_18310), gluQRS (K3U95_27080).
  L-Serine => L-Seryl-tRNA(Sec). ATP + L-Serine + tRNA(Sec) <=> AMP + Diphosphate + L-Seryl-tRNA(Sec) (R08218, EC 6.1.1.11). Catalysed by seryl-tRNA synthetase: serS.

## Other genes on the map
  K3U95_22830: tRNA-Ala [K14218]
  K3U95_00050: tRNA-Ala [K14218]
  K3U95_19445: tRNA-Ala [K14218]
  K3U95_08505: tRNA-Arg [K14219]
  K3U95_23495: tRNA-Arg [K14219]
  K3U95_27285: tRNA-Arg [K14219]
  K3U95_10015: tRNA-Arg [K14219]
  K3U95_16445: tRNA-Asn [K14220]
  K3U95_24325: tRNA-Asp [K14221]
  K3U95_10850: tRNA-Cys [K14222]
  K3U95_14760: tRNA-Cys [K14222]
  K3U95_22595: tRNA-Gln [K14223]
  K3U95_18305: tRNA-Gln [K14223]
  K3U95_24330: tRNA-Glu [K14224]
  K3U95_18300: tRNA-Glu [K14224]
  K3U95_03255: tRNA-Gly [K14225]
  K3U95_10190: tRNA-Gly [K14225]
  K3U95_10815: tRNA-Gly [K14225]
  K3U95_10855: tRNA-Gly [K14225]
  K3U95_09715: tRNA-His [K14226]
  K3U95_00045: tRNA-Ile [K14227]
  K3U95_22385: tRNA-Leu [K14228]
  K3U95_15295: tRNA-Leu [K14228]
  K3U95_12530: tRNA-Leu [K14228]
  K3U95_00125: tRNA-Leu [K14228]
  K3U95_08815: tRNA-Leu [K14228]
  K3U95_24335: tRNA-Lys [K14229]
  K3U95_09675: tRNA-Lys [K14229]
  K3U95_05900: tRNA-Met [K14230]
  K3U95_16325: tRNA-Ile [K14230]
  K3U95_19955: tRNA-Met [K14230]
  K3U95_24320: tRNA-Phe [K14231]
  K3U95_14365: tRNA-Pro [K14232]
  K3U95_26440: tRNA-Pro [K14232]
  K3U95_10195: tRNA-Pro [K14232]
  K3U95_27165: tRNA-Ser [K14233]
  K3U95_27290: tRNA-Ser [K14233]
  K3U95_26985: tRNA-Ser [K14233]
  K3U95_27355: tRNA-Ser [K14233]
  K3U95_26270: tRNA-Thr [K14234]
  K3U95_05895: tRNA-Thr [K14234]
  K3U95_24790: tRNA-Thr [K14234]
  K3U95_05925: tRNA-Trp [K14235]
  K3U95_05390: tRNA-Tyr [K14236]
  K3U95_10865: tRNA-Val [K14237]
  K3U95_10845: tRNA-Val [K14237]
  K3U95_15955: tRNA-Val [K14237]
